# Protein homeostasis > proteolysis > serine-type peptidase activities > S8-class protease (subtilisin) families > protease (SBT2)

Organism: Amborella trichopoda
Source: MapMan bin assignment (PLAZA 5.0)

Genes assigned to this bin (3):
- ATR1098G143
- ATR0626G161
- ATR0665G212

Identifier: 19.4.2.1.2
Parent bin: Protein homeostasis > proteolysis > serine-type peptidase activities > S8-class protease (subtilisin) families
